D-allose degradation in Bifidobacterium breve DSM 20213 = JCM 1192

Class: Carbohydrate degradation. Proteins placed by automatic annotation (unreviewed entries).

Member. Genes: BIFBRE_04671 (D4BRD5)
  D-allulose 6-phosphate = keto-D-fructose 6-phosphate [RHEA:28426]
